# Rarb
Organism: Mus musculus (translated from human by orthology)
Evidence: text mining, prediction, high-throughput screens or automatic expansion of pathway diagrams; not curated as such by hand
Identifier: P22605
Protein name: Retinoic acid receptor beta

Text-mined or predicted regulation:
Tbp (TATA-box-binding protein) induces transcription of Rarb [ExTRI, GEREDB, PAZAR, DoRothEA confidence D; PMID 1316240, 8971343, 2153268, 2164682, 7969156]
Vdr (Vitamin D3 receptor) induces transcription of Rarb [ExTRI; PMID 10224118, 10336890, 10342883]
Dnmt1 (DNA (cytosine-5)-methyltransferase 1) induces transcription of Rarb [ExTRI; PMID 14528273, 21868513]
Dnmt3b (DNA (cytosine-5)-methyltransferase 3B) induces transcription of Rarb [ExTRI, GEREDB; PMID 18798999, 20426865]
Nr2c1 (Nuclear receptor subfamily 2 group C member 1) induces transcription of Rarb [ExTRI, GEREDB; PMID 10766818, 11463856]
Nr4a1 (Nuclear receptor subfamily 4 group A member 1) induces transcription of Rarb [ExTRI; PMID 11979430, 9343423]
Runx1 induces transcription of Rarb [ExTRI; PMID 16832676, 19843176]
Ar (Androgen receptor) regulates transcription of Rarb [HTRIdb, RegNetwork, TRED, DoRothEA confidence D; PMID 20610535]
Dnmt3a (DNA (cytosine-5)-methyltransferase 3A) induces transcription of Rarb [ExTRI; PMID 20426865]
Esr1 (Estrogen receptor) induces transcription of Rarb [GEREDB, PAZAR, DoRothEA confidence D; PMID 12943740]
Esr2 (Estrogen receptor beta) induces transcription of Rarb [GEREDB; PMID 15383631]
Hif1a (Hypoxia-inducible factor 1-alpha) induces transcription of Rarb [ExTRI; PMID 21554977]
Mycn (N-myc proto-oncogene protein) induces transcription of Rarb [GEREDB; PMID 12615055]
Ncoa2 (Nuclear receptor coactivator 2) induces transcription of Rarb [ExTRI; PMID 16613851]
Ncor1 induces transcription of Rarb [ExTRI; PMID 12392082]
Ncor2 induces transcription of Rarb [ExTRI; PMID 16613989]
Rere (Arginine-glutamic acid dipeptide repeats protein) induces transcription of Rarb [ExTRI; PMID 20164929]
Ssrp1 (FACT complex subunit SSRP1) induces transcription of Rarb [ExTRI; PMID 16713563]
Tgif1 (Homeobox protein TGIF1) induces transcription of Rarb [ExTRI; PMID 19255510]
Thra (Thyroid hormone receptor alpha) represses transcription of Rarb [GEREDB; PMID 9482102]
Transcription factors without a cited paper, each regulates transcription of Rarb: Cebpa, Ctcf, Egr1, Foxa1, Gata2, Gata3, Hnf4a, Mitf, Stat1, Tfap2c [PAZAR, DoRothEA confidence D]; Fos [JASPAR, PAZAR, DoRothEA confidence C]; Foxa2, Gata6, Onecut1, Otx2, Pax8, Relb, Smad4, Sox2, Tp73, Twist1 [ReMap, DoRothEA confidence D]; Pax6 [JASPAR, ReMap, DoRothEA confidence C]